A KEGG organism pathway
Organism: Tachyglossus aculeatus (Australian echidna) (Eukaryotes > Animals > Mammals > Monotremata)
Projected from a reference pathway through KEGG orthologs, so not all of it need apply to this organism.
Only part of this genome's gene assignments is listed here.

Interactions and regulation (reference wiring, genes placed by orthology)
  RET/CCDC6/NCOA4 acts indirectly on HRAS/KRAS/NRAS.
  HRAS/KRAS/NRAS activates BRAF.
  BRAF activates MAP2K1/MAP2K2 by phosphorylation.
  MAP2K1/MAP2K2 activates MAPK3 by phosphorylation.
  NTRK1 group (NTRK1, TPM3, TPR, TFG) acts indirectly on HRAS/KRAS/NRAS.
  PPARG/PAX8 binds RXRA/RXRB/RXRG.
  TP53 has lost its interaction with CDKN1A, GADD45A/GADD45B, BAX, BAK1, DDB2 and POLK.
  CTNNB1 dissociates from 119934252 [CDH1].
  CTNNB1 activates TCF7 group (TCF7, TCF7L1, TCF7L2, LEF1).
  TCF7 group induces expression of MYC and CCND1.

Genes
  CTNNB1 (119950402): catenin beta 1 [K02105]
  BAX (119933361): apoptosis regulator BAX [K02159]
  TCF7 (119950320): transcription factor 7 [K02620]
  HRAS (119943939): GTPase HRas [K02833]
  NTRK1 (119947138): neurotrophic tyrosine kinase receptor type 1 [K03176; EC 2.7.10.1]
  POLK (119944686): DNA polymerase kappa [K03511; EC 2.7.7.7]
  BRAF (119933004): B-Raf proto-oncogene serine/threonine-protein kinase [K04365; EC 2.7.11.1]
  MAP2K1 (119946061): mitogen-activated protein kinase kinase 1 [K04368; EC 2.7.12.2]
  MAP2K2 (119949207): mitogen-activated protein kinase kinase 2 [K04369; EC 2.7.12.2]
  MAPK3 (119942057): mitogen-activated protein kinase 1/3 [K04371; EC 2.7.11.24]
  MYC (119940161): Myc proto-oncogene protein [K04377]
  GADD45A (119933210): growth arrest and DNA-damage-inducible protein [K04402]
  GADD45B (119950384): growth arrest and DNA-damage-inducible protein [K04402]
  TP53 (119946776): tumor protein p53 [K04451]
  TCF7L1 (119939217): transcription factor 7-like 1 [K04490]
  TCF7L2 (119937953): transcription factor 7-like 2 [K04491]
  LEF1 (119935615): lymphoid enhancer-binding factor 1 [K04492]
  CCND1 (119943621): G1/S-specific cyclin-D1 [K04503]
  RET (119925720): proto-oncogene tyrosine-protein kinase Ret [K05126; EC 2.7.10.1]
  119934252: cadherin 1, type 1, E-cadherin [K05689]
  CDKN1A (119930620): cyclin-dependent kinase inhibitor 1A [K06625]
  KRAS (119948840): GTPase KRas [K07827]
  NRAS (119930533): GTPase NRas [K07828]
  RXRA (119927317): retinoid X receptor alpha [K08524]
  RXRB (119922227): retinoid X receptor beta [K08525]
  RXRG (119938416): retinoid X receptor gamma [K08526]
  PPARG (119950190): peroxisome proliferator-activated receptor gamma [K08530]
  CCDC6 (119925420): coiled-coil domain-containing protein 6 [K09288]
  NCOA4 (119925488): nuclear receptor coactivator 4 [K09289]
  TPM3 (119947372): tropomyosin 3 [K09290]
  TPR (119938049): nucleoprotein TPR [K09291]
  TFG (119945062): protein TFG [K09292]
  PAX8 (119934609): paired box protein 8 [K09293]
  DDB2 (119943269): DNA damage-binding protein 2 [K10140]
  BAK1 (119930601): Bcl-2 homologous antagonist/killer [K14021]

This pathway is Thyroid cancer - Tachyglossus aculeatus (Australian echidna).
KEGG pathway tacu05216
Class: Human Diseases > Cancer: specific types

Thyroid cancer is the most common endocrine malignancy and accounts for the majority of endocrine cancer- related deaths each year. More than 95% of thyroid carcinomas are derived from follicular cells. Their behavior varies from the indolent growing, well-differentiated papillary and follicular carcinomas (PTC and FTC, respectively) to the extremely aggressive undifferentiated carcinoma (UC). Somatic rearrangements of RET and TRK are almost exclusively found in PTC and may be found in early stages. The most distinctive molecular features of FTC are the prominence of aneuploidy and the high prevalence of RAS mutations and PAX8-PPAR{gamma} rearrangements. p53 seems to play a crucial role in the dedifferentiation process of thyroid carcinoma.
